L-homocysteine biosynthesis in Dyadobacter jejuensis

Class: Amino-acid biosynthesis. Proteins placed by automatic annotation (unreviewed entries).

Sub-pathway: L-homocysteine from S-adenosyl-L-homocysteine
Step 1 of 1: adenosylhomocysteinase (EC 3.13.2.1). Genes: ahcY (CLV98_102445, A0A316AQ58)
  S-adenosyl-L-homocysteine + H2O = L-homocysteine + adenosine [RHEA:21708]
